Fatty acid synthesis in Desulfonatronovibrio hydrogenovorans DSM 9292
Subsystem of EMBL GEMs Desulfonatronovibrio hydrogenovorans DSM 9292, a genome-scale metabolic model of Desulfonatronovibrio hydrogenovorans DSM 9292. It holds 3 reactions and 2 genes.
The model file names no subsystems; reactions are grouped by the subsystem or pathway that their identifiers have in BiGG, VMH, KEGG or MetaCyc, so a group may be only a fragment of its pathway.

reaction | equation | compartment | EC | gene rule | PMID
B-ketoacyl synthetase (octadecanoate) | Acetyl-CoA + 23 H+ + 8 Malonyl-CoA + 16 NADPH -> 8 CO2 + 9 CoA + 7 H2O + 16 NADP+ + Octadecanoate (n-C18:0) | cytosol | 2.3.1.41 | WP_028575573.1 and WP_028575576.1 | -
B-ketoacyl synthetase (n-C18:1) | Acetyl-CoA + 22 H+ + 8 Malonyl-CoA + 15 NADPH -> 8 CO2 + 9 CoA + 7 H2O + 15 NADP+ + Octadecenoate (n-C18:1) | cytosol | - | WP_028575573.1 and WP_028575576.1 | -
B-ketoacyl synthetase (n-C16:1) | Acetyl-CoA + 19 H+ + 7 Malonyl-CoA + 13 NADPH -> 7 CO2 + 8 CoA + 6 H2O + Hexadecenoate (n-C16:1) + 13 NADP+ | cytosol | - | WP_028575573.1 and WP_028575576.1 | -

Genes: WP_028575573.1, WP_028575576.1